Neuroactive ligand signaling - Primulina tabacum
KEGG pathway ptab04082
Organism: Primulina tabacum (Eukaryotes > Plants > Eudicots > African violet family)
Derived from the reference map by orthology, which does not show that the pathway is active here.
Only part of this genome's gene assignments is listed here.
Class: Environmental Information Processing > Signaling molecules and interaction

Neuroactive ligand signaling is a process where receptors and ligands on the cell membrane initiate intracellular signaling pathways. It plays a crucial role in the development of various brain disorders.

Interactions and regulation (reference wiring, genes placed by orthology)
- 4-Aminobutanoate is linked to 142504820 [SLC32A] (relation type not given).
- Glycine is linked to 142504820 [SLC32A] (relation type not given).

Genes
- 142505181: guanine nucleotide-binding protein subunit beta-like [K04536]
- 142547057: guanine nucleotide-binding protein subunit beta-2 [K04536]
- 142504820: amino acid transporter AVT1A [K15015]
